Organism: Zea mays
Source: CornCyc table of 20230103 (computationally predicted pathway/genome database)

Reaction steps:
1. UDP-α-D-glucose + cis-zeatin => H+ + cis-zeatin-9-N-glucoside + UDP (EC 2.4.1)
   enzyme: cis-zeatin UDP glycosyltransferase, encoded by Zm00001eb304050
2. UDP-α-D-glucose + kinetin => H+ + kinetin-9-N-glucoside + UDP (EC 2.4.1)
   enzyme: kinetin UDP glycosyltransferase, encoded by Zm00001eb304050
3. UDP-α-D-glucose + benzyladenine => H+ + benzyladenine-9-N-glucoside + UDP (EC 2.4.1)
   enzyme: benzyladenine UDP glycosyltransferase, encoded by Zm00001eb304050
4. UDP-α-D-glucose + N6-dimethylallyladenine => H+ + isopentenyladenine-9-N-glucoside + UDP (EC 2.4.1)
   enzyme: isopentenyladenine UDP glycosyltransferase, encoded by Zm00001eb304050
5. UDP-α-D-glucose + dihydrozeatin => H+ + dihydrozeatin-9-N-glucoside + UDP (EC 2.4.1)
   enzyme: dihydrozeatin UDP glycosyltransferase, encoded by Zm00001eb304050
6. UDP-α-D-glucose + trans-zeatin => H+ + trans-zeatin-9-N-glucoside + UDP (EC 2.4.1)
   enzyme: trans-zeatin UDP glycosyltransferase, encoded by Zm00001eb304050

Genes (1): Zm00001eb304050

The pathway described above is: cytokinins 9-N-glucoside biosynthesis

Identifier: PWY-2901
Pathway class: Cytokinin Biosynthesis; Metabolic Clusters
Evidence in the reference record: experimental
References: PMID 15342621

Summary (from the reference record of this pathway):
Several types of cytokinins conjugation exist which render cytokinins inactive. When plants are subjected to high levels of cytokinin application, high levels of N-glucosides are detected. In contrast to the O-glucosides, the 7-N- and 9-N-glucosides are resistant to glucosidases, and this feature, together with their accimilation in the plant, has led to the suggestion that N-glucosylation is involved in detoxification [PMID 15342621].
